L-glutamine degradation I

Organism: Anacardium occidentale
Source: CashewCyc enzyme list, placed on PMN pathways by enzyme name (computationally predicted pathway/genome database)

Reaction steps:
1. L-glutamine + H2O => L-glutamate + ammonia + H+ (EC 3.5.1.38, 3.5.1.2; GLUTAMIN-RXN)
   enzyme: glutaminase, encoded by Anaoc.0010s0873, Anaoc.0007s0086, Anaoc.0017s0798, Anaoc.0008s1591, Anaoc.1560s0003, Anaoc.0003s0422, Anaoc.0003s1360, Anaoc.0003s1361, Anaoc.0003s1358, Anaoc.0002s1355, Anaoc.0642s0016, Anaoc.0001s1147, Anaoc.0001s2510, Anaoc.0011s1464, Anaoc.0006s1251, Anaoc.0006s1512, Anaoc.0004s1187, Anaoc.0018s0032, Anaoc.0004s2085, Anaoc.0001s1256, Anaoc.0004s0554, Anaoc.0019s0247, Anaoc.0004s1188, Anaoc.0018s0124, Anaoc.0018s0549, Anaoc.0001s1264, Anaoc.0022s0114, Anaoc.0016s1465, Anaoc.0015s0065, Anaoc.0010s0861, Anaoc.0005s1069, Anaoc.0004s2081, Anaoc.0005s1265, Anaoc.0010s0071, Anaoc.0010s1059, Anaoc.0005s1266, Anaoc.0005s1312

Genes (37): Anaoc.0010s0873, Anaoc.0007s0086, Anaoc.0017s0798, Anaoc.0008s1591, Anaoc.1560s0003, Anaoc.0003s0422, Anaoc.0003s1360, Anaoc.0003s1361, Anaoc.0003s1358, Anaoc.0002s1355, Anaoc.0642s0016, Anaoc.0001s1147, Anaoc.0001s2510, Anaoc.0011s1464, Anaoc.0006s1251, Anaoc.0006s1512, Anaoc.0004s1187, Anaoc.0018s0032, Anaoc.0004s2085, Anaoc.0001s1256, Anaoc.0004s0554, Anaoc.0019s0247, Anaoc.0004s1188, Anaoc.0018s0124, Anaoc.0018s0549, Anaoc.0001s1264, Anaoc.0022s0114, Anaoc.0016s1465, Anaoc.0015s0065, Anaoc.0010s0861, Anaoc.0005s1069, Anaoc.0004s2081, Anaoc.0005s1265, Anaoc.0010s0071, Anaoc.0010s1059, Anaoc.0005s1266, Anaoc.0005s1312

Identifier: GLUTAMINDEG-PWY
Pathway class: L-glutamine Degradation
Linked pathways: L-glutamate -> L-glutamate degradation II
Evidence in the reference record: experimental

Summary (from the reference record of this pathway):
General Background

L-glutamine is the amino group donor for many cellular biosynthetic reactions and serves as a storage reservoir of ammonia, playing an important role in nitrogen metabolism. In eukaryotes, L-glutamine is converted to L-glutamate by glutaminase, the enzyme responsible for L-glutamine catabolism. In plants, bacteria, and archaea, L-glutamine can also be converted to L-glutamate by the reversible glutamate synthase reaction, also known as GOGAT for glutamine: α-oxoglutarate aminotransferase (see pathway glutamine degradation II). [Voet04, Gottschalk86]

About This Pathway

Wild-type Escherichia coli K-12 grows only poorly on L-glutamine as the sole source of carbon, although mutants that gain the ability to utilize L-glutamine can be isolated easily [PMID 6115851]. In contrast, L-glutamine supports rapid growth as the sole source of nitrogen, although growth is biphasic with a transition in mid-log phase [PMID 12218022]. No mutants unable to utilize L-glutamine as the sole source of nitrogen have been identified.

Two enzymes able to degrade L-glutamine, glutaminase and glutaminase B, were purified from Escherichia coli B; no mutants were identified at the time, and thus the identity of the genes encoding them has not been established. Recently, two genes encoding glutaminases with properties resembling those of glutaminase A and B have been identified in Escherichia coli K-12 [PMID 18459799]. Reviewed in Reitzer, L., Catabolism of Amino Acids and Related Compounds, Module 3.4.7 [ECOSAL].
